Satb2
Organism: Rattus norvegicus (translated from human by orthology)
Evidence: text mining, prediction, high-throughput screens or automatic expansion of pathway diagrams; not curated as such by hand
Identifier: A0A8I6AHD9

Text-mined or predicted regulation:
1. Satb2 induces transcription of Satb2 [ExTRI; PMID 21828043]
2. Sp7 induces transcription of Satb2 [ExTRI; PMID 21828043]
3. Transcription factors without a cited paper, each regulates transcription of Satb2: A0A8I5ZMQ8, A6KC47, Esr1, Ets1, Fos, Foxa1, Gata2, Hnf4a, Tfap2c, Zfp263 [PAZAR, DoRothEA confidence D]; A0A8I6AEB9, A0A8I6AMA1, A6ILF7, A6JL80, A6JMJ5, B0BMU5, Cdx2, Cebpd, Creb1, E2f6, Hbp1, Kdm5b, Maz, Mbd1, Nfkb1, Nr2f2, Pax6, Smad4, Sox13, Tbp, Tcf7l2, Zhx2 [ReMap, DoRothEA confidence D]; E2f4, Gata3 [HOCOMOCO, PAZAR, DoRothEA confidence C]; Egr1 [PAZAR, ReMap, DoRothEA confidence B]; Suz12 [ENCODE-proximal]